# Lysine degradation - Sphingopyxis macrogoltabida 203
KEGG pathway smaz00310
Organism: Sphingopyxis macrogoltabida 203 (Prokaryotes > Bacteria > Alphaproteobacteria > Sphingopyxis)
Derived from the reference map by orthology, which does not show that the pathway is active here.
Class: Metabolism > Amino acid metabolism

[Reactions]
5-Oxopentanoate <=> Glutarate. 5-Oxopentanoate + NAD+ + H2O <=> Glutarate + NADH + H+ (R02401, EC 1.2.1.20). Catalysed by succinate-semialdehyde dehydrogenase / glutarate-semialdehyde dehydrogenase: LH19_01915.
Glutarate => Glutaryl-CoA. Glutarate + Succinyl-CoA <=> Glutaryl-CoA + Succinate (R13035, EC 2.8.3.-). Catalysed by glutaryl-CoA transferase: LH19_26245, LH19_23765.
Glutaryl-CoA => Crotonoyl-CoA. Glutaryl-CoA + Electron-transferring flavoprotein <=> Crotonoyl-CoA + Reduced electron-transferring flavoprotein + CO2 (R02488, EC 1.3.8.6). Catalysed by glutaryl-CoA dehydrogenase: LH19_23770.
Crotonoyl-CoA => (S)-3-Hydroxybutanoyl-CoA. (S)-3-Hydroxybutanoyl-CoA <=> Crotonoyl-CoA + H2O (R03026, EC 4.2.1.17). Catalysed by enoyl-CoA hydratase: LH19_23225; 3-hydroxyacyl-CoA dehydrogenase / enoyl-CoA hydratase / 3-hydroxybutyryl-CoA epimerase: LH19_27275.
(S)-3-Hydroxybutanoyl-CoA <=> Acetoacetyl-CoA. (S)-3-Hydroxybutanoyl-CoA + NAD+ <=> Acetoacetyl-CoA + NADH + H+ (R01975, EC 1.1.1.35). Catalysed by 3-hydroxyacyl-CoA dehydrogenase / enoyl-CoA hydratase / 3-hydroxybutyryl-CoA epimerase: LH19_27275.
Acetoacetyl-CoA => Acetyl-CoA. 2 Acetyl-CoA <=> CoA + Acetoacetyl-CoA (R00238, EC 2.3.1.9). Catalysed by acetyl-CoA C-acetyltransferase: LH19_02590, LH19_03085, LH19_08140, LH19_27330, LH19_00485, LH19_01165, LH19_13250, LH19_13255, LH19_02310, LH19_02455, LH19_06805.
Delta1-Piperideine-2-carboxylate => L-Pipecolate. L-Pipecolate + NADP+ <=> Delta1-Piperideine-2-carboxylate + NADPH + H+ (R02203, EC 1.5.1.21). Catalysed by delta1-piperideine-2-carboxylate reductase: LH19_24995.
L-Pipecolate => (S)-2,3,4,5-Tetrahydropyridine-2-carboxylate. (S)-2,3,4,5-Tetrahydropyridine-2-carboxylate <=> L-Pipecolate (R08414). Catalysed by L-pipecolate oxidase: LH19_14065.
L-2-Aminoadipate 6-semialdehyde <=> L-2-Aminoadipate (R13037). Catalysed by L-aminoadipate-semialdehyde dehydrogenase: LH19_14060.
[Dihydrolipoyllysine-residue succinyltransferase] S-glutaryldihydrolipoyllysine => Glutaryl-CoA. Glutaryl-CoA + Enzyme N6-(dihydrolipoyl)lysine <=> CoA + [Dihydrolipoyllysine-residue succinyltransferase] S-glutaryldihydrolipoyllysine (R02571, EC 2.3.1.61). Catalysed by 2-oxoglutarate dehydrogenase E2 component (dihydrolipoamide succinyltransferase): LH19_01385.
Enzyme N6-(dihydrolipoyl)lysine => Enzyme N6-(lipoyl)lysine. Enzyme N6-(dihydrolipoyl)lysine + NAD+ <=> Enzyme N6-(lipoyl)lysine + NADH + H+ (R07618, EC 1.8.1.4). Catalysed by dihydrolipoyl dehydrogenase: LH19_08085, LH19_01395.
4-Trimethylammoniobutanal => 4-Trimethylammoniobutanoate. 4-Trimethylammoniobutanal + NAD+ + H2O <=> 4-Trimethylammoniobutanoate + NADH + H+ (R03283, EC 1.2.1.3). Catalysed by aldehyde dehydrogenase (NAD+): LH19_18800, LH19_12130, LH19_03040, LH19_26610, LH19_08300, LH19_08460, LH19_27255.
